EMBL GEMs Corynebacterium imitans DSM 44264: genome-scale metabolic model of Corynebacterium imitans DSM 44264
Built automatically with CarveMe from the RefSeq genome (Machado et al. 2018, PMID 30192979).

The model has 1176 reactions, 879 metabolites and 545 genes. Metabolites by compartment: cytosol 625, periplasm 127, extracellular space 127.
The model file names no subsystems; reactions are grouped by the subsystem or pathway that their identifiers have in BiGG, VMH, KEGG or MetaCyc, so a group may be only a fragment of its pathway.

Subsystems (reactions, genes):
- Exchange and demand reactions: 126, 0
- Transport, Inner Membrane: 92, 37
- Cofactor and Prosthetic Group Biosynthesis: 88, 79
- Transport: 79, 47
- Alternate Carbon Metabolism: 73, 45
- Cell Envelope Biosynthesis: 60, 30
- Nucleotide Salvage Pathway: 60, 36
- Glycerophospholipid metabolism: 59, 8
- Transport, Outer Membrane Porin: 39, 0
- Inorganic Ion Transport and Metabolism: 31, 11
- Transport, extracellular: 30, 21
- Membrane Lipid Metabolism: 28, 4
- Arginine and proline metabolism: 22, 17
- Glycolysis / Gluconeogenesis: 22, 25
- Tyrosine, Tryptophan, and Phenylalanine Metabolism: 20, 18
- Purine and Pyrimidine Biosynthesis: 19, 19
- Lipopolysaccharide Biosynthesis / Recycling: 18, 1
- Valine, leucine, and isoleucine metabolism: 15, 10
- Methionine Metabolism: 14, 9
- Histidine metabolism: 14, 15
- Threonine and Lysine Metabolism: 12, 15
- Glycine and Serine Metabolism: 12, 10
- Citric Acid Cycle: 10, 10
- Reactions with no subsystem: 10, 6
- Oxidative Phosphorylation: 10, 18
- Folate Metabolism: 10, 9
- Murein Recycling: 9, 2
- Murein Biosynthesis: 9, 6
- Pyruvate metabolism: 8, 9
- Alanine and Aspartate Metabolism: 8, 8
- Pentose phosphate pathway: 8, 7
- 4 hydroxyphenylacetate catabolism: 7, 3
- Aromatic Compounds Degradation, B Ketoadipate pathway: 7, 8
- Cysteine Metabolism: 7, 11
- Redox Metabolism: 6, 4
- Transport, Outer Membrane: 5, 0
- Aromatic Compound degradation: 5, 1
- Nitrogen metabolism: 5, 3
- Sulfur metabolism: 4, 3
- Polyprenyl Metabolism: 4, 1
- Fatty acid activation: 4, 4
- Galactose metabolism: 4, 1
- Glyoxylate Metabolism: 4, 2
- NAD Metabolism: 4, 1
- Anaplerotic Reactions: 4, 5
- Vitamins and Cofactor Biosynthesis: 3, 3
- TCA cycle: 3, 5
- Methylglyoxal Metabolism: 3, 4
- Glycine, serine and threonine metabolism: 3, 1
- Central Metabolism: 3, 5
- Glyoxylate and dicarboxylate metabolism: 3, 1
- Putative Transporters: 3, 1
- Amino Acid Metabolism: 3, 3
- PHAs Metabolism: 2, 0
- Tyrosine metabolism: 2, 1
- Nucleotide Metabolism: 2, 2
- Aromatic Compounds Degradation, Toluene Pathway: 2, 1
- Pyrimidine metabolism: 2, 1
- Folate biosynthesis: 2, 1
- Riboflavin metabolism: 2, 2
- Phosphate and sulfur: 2, 0
- Glutamate metabolism: 2, 3
- Sugar Metabolism: 2, 2
- Biomass and maintenance functions: 2, 3
- Gluconeogenesis: 2, 1
- Respiration: 2, 1
- Cofactor Metabolism: 2, 2
- Benzoate degradation: 1, 1
- Urea cycle and metabolism of amino groups: 1, 1
- Aminosugars metabolism: 1, 1
- Carbohydrate Metabolism: 1, 1
- Alternate Carbon, Butanediol Metabolism: 1, 0
- Thiamine metabolism: 1, 1
- Coenzymes and prosthetic groups: 1, 1
- IMP Biosynthesis: 1, 3
- Ubiquinone Biosynthesis: 1, 1
- UTP/CTP de novo Synthesis: 1, 1
- Fatty Acid Degradation: 1, 3
- Fatty Acid Metabolism: 1, 0
- Membrane bioenergetics: 1, 1
- Carbohydrates and related molecules: 1, 0
- One carbon pool by folate: 1, 1
- Glycerolipid metabolism: 1, 1
- Calvin cycle/Pentose phosphate pathway: 1, 0
- Glutathione metabolism: 1, 0
- Butanoate metabolism: 1, 1
- Glycine, serine, alanine, and threonine metabolism: 1, 1
- Energy Metabolism: 1, 0
- Amino acids and related molecules: 1, 1
- Channel-type facilitator: 1, 3
- Respiratory chain: 1, 1
- Fructose and mannose metabolism: 1, 1
- Inositol phosphate metabolism: 1, 0
- 1 2 Propanediol Catabolism: 1, 0
- Wood Ljungadhl Pathway: 1, 0
- Nicotinate and nicotinamide metabolism: 1, 1
- Purine metabolism: 1, 1
- Nitrite metabolism: 1, 1
- Photorespiration/Glyoxylate Degredation: 1, 0
- CoA Biosynthesis: 1, 1
- Raffinose Metabolism: 1, 1
- Nucleotides: 1, 2
- Alanine, aspartate and glutamate metabolism: 1, 1
- Oxidoreduction of electron transfer metabolites: 1, 1
- Cofactor and Prosthetic Group Metabolism: 1, 2
- Tryptophan metabolism: 1, 1

Biomass reaction Biomass reaction: 0.000215957 10-Formyltetrahydrofolate + 0.497466 L-Alanine + 0.000215957 S-Adenosyl-L-methionine + 0.286451 L-Arginine + 0.233442 L-Asparagine + 0.233442 L-Aspartate + 52.4155 ATP + 0.00504062 Calcium + 0.00504062 Chloride + 0.000557809 Coenzyme A + 9.68419e-05 Co2+ + 0.129292 CTP + 0.000686609 Cu2+ + 0.0886878 L-Cysteine + 0.0253397 DATP + 0.0261638 DCTP + 0.0261638 DGTP + 0.0253397 DTTP + 0.000215957 Flavin adenine dinucleotide oxidized + 0.00650293 Fe2+ + 0.00756142 Fe3+ + 0.254849 L-Glutamine + 0.254849 L-Glutamate + 0.59329 Glycine + 0.208303 GTP + 47.0666 H2O + 0.0917461 L-Histidine + 0.281354 L-Isoleucine + 0.189029 Potassium + 0.436303 L-Leucine + 0.332324 L-Lysine + 0.148832 L-Methionine + 0.00840103 Magnesium + 0.000215957 5,10-Methylenetetrahydrofolate + 0.000669178 Mn2+ + 9.68419e-05 Menaquinol 8 + 0.00177318 Nicotinamide adenine dinucleotide + 0.000432883 Nicotinamide adenine dinucleotide phosphate + 0.179414 L-Phenylalanine + 0.214074 L-Proline + 0.000215957 Pyridoxal 5'-phosphate + 0.000215957 Riboflavin + 0.208977 L-Serine + 0.004201 Sulfate + 0.000215957 5,6,7,8-Tetrahydrofolate + 0.000215957 Thiamine diphosphate + 0.245675 L-Threonine + 0.0550478 L-Tryptophan + 0.133541 L-Tyrosine + 0.0968419 Undecaprenyl-diphospho-N-acetylmuramoyl-(N-acetylglucosamine)-L-ala-D-glu-meso-2,6-diaminopimeloyl-D-ala-D-ala + 0.139553 UTP + 0.409798 L-Valine + 0.000330231 Zinc => 52.2462 ADP + 52.2462 H+ + 52.242 Phosphate + 0.749462 Diphosphate